Organism: Cereibacter changlensis JA139. Proteins placed by automatic annotation (unreviewed entries).

Sub-pathway: lipid IV(A) from (3R)-3-hydroxytetradecanoyl-[acyl-carrier-protein] and UDP-N-acetyl-alpha-D-glucosamine
Step 2 of 6: UDP-3-O-acyl-N-acetylglucosamine deacetylase (EC 3.5.1.108). Genes: lpxC (C5F48_06255, A0A2T4JXN4)
  a UDP-3-O-[(3R)-3-hydroxyacyl]-N-acetyl-alpha-D-glucosamine + H2O = a UDP-3-O-[(3R)-3-hydroxyacyl]-alpha-D-glucosamine + acetate [RHEA:67816]
Step 6 of 6: tetraacyldisaccharide 4'-kinase (EC 2.7.1.130). Genes: lpxK (C5F48_05000, A0A2T4JY64)
  a lipid A disaccharide + ATP = a lipid IVA + ADP + H(+) [RHEA:67840]

Pathway: lipid IV(A) biosynthesis (glycolipid biosynthesis) in Cereibacter changlensis JA139.
